Cell division > meiotic recombination > DNA strand exchange > HOP2-MND1 presynaptic filament stabilization complex
Oryza sativa Japonica Group, MapMan bin assignment (MapMan store resource 541)

Identifier: 13.3.4.5
Parent bin: Cell division > meiotic recombination > DNA strand exchange
Child terms with annotated genes: Cell division > meiotic recombination > DNA strand exchange > HOP2-MND1 presynaptic filament stabilization complex > component MND1 (1); Cell division > meiotic recombination > DNA strand exchange > HOP2-MND1 presynaptic filament stabilization complex > component HOP2 (1)

Cell division > meiotic recombination > DNA strand exchange > HOP2-MND1 presynaptic filament stabilization complex > component MND1 (1):
LOC4346611

Cell division > meiotic recombination > DNA strand exchange > HOP2-MND1 presynaptic filament stabilization complex > component HOP2 (1):
- LOC112936008 (homologous-pairing protein 2 homolog)
